One subsystem of EMBL GEMs Brevibacillus laterosporus LMG 15441, a genome-scale metabolic model of Brevibacillus laterosporus LMG 15441: 90 reactions and 113 genes.
The model file names no subsystems; reactions are grouped by the subsystem or pathway that their identifiers have in BiGG, VMH, KEGG or MetaCyc, so a group may be only a fragment of its pathway.

1. 2  hydroxymethyl phenol transport inout via proton symport
   H+ [extracellular space] + 2 Hydroxymethyl phenol [extracellular space] <=> H+ [cytosol] + 2 Hydroxymethyl phenol [cytosol]

2. 2 Phosphoglycolate transport inout via proton symport
   H+ [extracellular space] + 2-Phosphoglycolate [extracellular space] <=> 2-Phosphoglycolate [cytosol] + H+ [cytosol]

3. 3  AMP transport inout via proton symport
   3'-AMP [extracellular space] + H+ [extracellular space] <=> H+ [cytosol] + 3'-AMP [cytosol]

4. 3  CMP transport in via proton symport
   3'-cmp [extracellular space] + H+ [extracellular space] <=> H+ [cytosol] + 3'-cmp [cytosol]

5. Guanosine 3  phsophate transport inout via proton symport
   3'-GMP [extracellular space] + H+ [extracellular space] <=> H+ [cytosol] + 3'-GMP [cytosol]

6. 3  UMP transport in via proton symport
   3'-UMP [extracellular space] + H+ [extracellular space] <=> H+ [cytosol] + 3'-UMP [cytosol]

7. L arabinitol transport via passive diffusion
   L Arabinitol [extracellular space] <=> L Arabinitol [cytosol]

8. N-Acetyl-D-glucosamine transport via PEP:Pyr PTS
   Phosphoenolpyruvate [cytosol] + N-Acetyl-D-glucosamine [extracellular space] => N-Acetyl-D-glucosamine 6-phosphate [cytosol] + Pyruvate [cytosol]
   Genes: WP_003334706.1 and WP_003335289.1 and WP_003335290.1

9. Arbutin transport via PEPPyr PTS
   Phosphoenolpyruvate [cytosol] + Arbutin [extracellular space] => Arbutin 6-phosphate [cytosol] + Pyruvate [cytosol]
   Genes: WP_003335289.1 and WP_003335290.1 and WP_041751974.1

10. Calcium efflux  via ABC system, EC 3.6.3, 3.6.3.8
   ATP [cytosol] + Calcium [cytosol] + H2O [cytosol] => ADP [cytosol] + H+ [cytosol] + Phosphate [cytosol] + Calcium [extracellular space]
   Genes: WP_003333559.1

11. Calcium transport inout via proton antiporter
   Calcium [cytosol] + H+ [extracellular space] <=> H+ [cytosol] + Calcium [extracellular space]
   Genes: WP_003338012.1

12. Cadmium transport out via ABC system, EC 3.6.3.46
   ATP [cytosol] + Cadmium [cytosol] + H2O [cytosol] => ADP [cytosol] + H+ [cytosol] + Phosphate [cytosol] + Cadmium [extracellular space]
   Genes: WP_003334534.1

13. Cadminum transport out via antiport
   Cadmium [cytosol] + H+ [extracellular space] + Potassium [extracellular space] => H+ [cytosol] + Potassium [cytosol] + Cadmium [extracellular space]
   Genes: WP_003337931.1

14. Citrate transport in via Ni complex
   Citrate [extracellular space] + H+ [extracellular space] + Nickel [extracellular space] => Citrate [cytosol] + H+ [cytosol] + Nickel [cytosol]

15. Chromate transport out via proton antiport
   H+ [extracellular space] + Chromate [cytosol] => H+ [cytosol] + Chromate [extracellular space]
   Genes: WP_003334823.1

16. Copper export via ATPase, EC 3.6.3.4
   ATP [cytosol] + Cu2+ [cytosol] + H2O [cytosol] => ADP [cytosol] + H+ [cytosol] + Phosphate [cytosol] + Cu2+ [extracellular space]
   Genes: WP_003337940.1

17. Cytidine transport in via proton symport
   Cytidine [extracellular space] + H+ [extracellular space] => Cytidine [cytosol] + H+ [cytosol]
   Genes: WP_003336263.1

18. D-alanine transport via proton symport
   D-Alanine [extracellular space] + H+ [extracellular space] <=> D-Alanine [cytosol] + H+ [cytosol]
   Genes: WP_003334143.1

19. Dodecanoate transport via proton symport
   Dodecanoate (n-C12:0) [periplasm] + H+ [periplasm] => Dodecanoate (n-C12:0) [cytosol] + H+ [cytosol]

20. Dipeptide transport via ABC system  cgly
   ATP [cytosol] + H2O [cytosol] + Cys-Gly [extracellular space] => ADP [cytosol] + Cys-Gly [cytosol] + H+ [cytosol] + Phosphate [cytosol]
   Genes: WP_003336721.1 and WP_003336724.1 and WP_003337805.1 and WP_003337807.1

21. Ethanolamine transport inout via proton symport
   Ethanolamine [extracellular space] + H+ [extracellular space] => Ethanolamine [cytosol] + H+ [cytosol]
   Genes: WP_003336350.1

22. Iron (II) transport via ABC system
   ATP [cytosol] + H2O [cytosol] + Fe2+ [extracellular space] => ADP [cytosol] + Fe2+ [cytosol] + H+ [cytosol] + Phosphate [cytosol]
   Genes: WP_003334006.1 or WP_003335517.1 or WP_003338376.1 or (WP_003333674.1 and WP_003333676.1 and WP_041751897.1)

23. Iron (III) transport via ABC system, EC 3.6.3.30
   ATP [cytosol] + H2O [cytosol] + Fe3+ [extracellular space] => ADP [cytosol] + Fe3+ [cytosol] + H+ [cytosol] + Phosphate [cytosol]
   Genes: (WP_003335812.1 and WP_003335813.1 and WP_003335814.1) or (WP_003335812.1 and WP_003335814.1 and WP_003336256.1)

24. Ferric iron uptake, plasma membrane
   Fe3+ [extracellular space] => Fe3+ [cytosol]
   Genes: WP_003334932.1 and WP_003334933.1 and WP_003334935.1

25. Iron  III  dicitrate transport via ABC system
   ATP [cytosol] + H2O [cytosol] + 2 Citrate [extracellular space] + Fe3+ [extracellular space] => ADP [cytosol] + 2 Citrate [cytosol] + Fe3+ [cytosol] + H+ [cytosol] + Phosphate [cytosol]
   Genes: WP_003334179.1 and WP_003334180.1 and WP_003334181.1

26. D-fructose transport via PEP:Pyr PTS
   Phosphoenolpyruvate [cytosol] + D-Fructose [extracellular space] => D-Fructose 1-phosphate [cytosol] + Pyruvate [cytosol]
   Genes: WP_003335291.1 or (WP_003335289.1 and WP_003335290.1 and WP_003335291.1)

27. D-fructose transport in via proton symport (periplasm)
   D-Fructose [periplasm] + H+ [periplasm] => D-Fructose [cytosol] + H+ [cytosol]
   Genes: WP_003338753.1

28. Fumarate reversible transport via symport
   Fumarate [extracellular space] + H+ [extracellular space] <=> Fumarate [cytosol] + H+ [cytosol]
   Genes: WP_003337191.1

29. D-galacturonate transport via proton symport, reversible
   D-Galacturonate [extracellular space] + H+ [extracellular space] <=> D-Galacturonate [cytosol] + H+ [cytosol]
   Genes: WP_003336505.1

30. D-glucosamine transport via PEP:Pyr PTS
   Phosphoenolpyruvate [cytosol] + D-Glucosamine [extracellular space] => D-Glucosamine 6-phosphate [cytosol] + Pyruvate [cytosol]
   Genes: WP_003334706.1 and WP_003335289.1 and WP_003335290.1

31. D-gluconate transport via proton symport, reversible
   D-Gluconate [extracellular space] + H+ [extracellular space] <=> D-Gluconate [cytosol] + H+ [cytosol]
   Genes: WP_003338715.1

32. D-glucose transport via PEP:Pyr PTS
   Phosphoenolpyruvate [cytosol] + D-Glucose [extracellular space] => D-Glucose 6-phosphate [cytosol] + Pyruvate [cytosol]
   Genes: (WP_003333620.1 and WP_003335289.1 and WP_003335290.1) or (WP_003334704.1 and WP_003334706.1 and WP_003336231.1)

33. D-glucuronate transport via proton symport, reversible
   D-Glucuronate [extracellular space] + H+ [extracellular space] <=> D-Glucuronate [cytosol] + H+ [cytosol]
   Genes: WP_003336505.1

34. L-glutamine transport via ABC system, EC 3.6.3.21
   ATP [cytosol] + H2O [cytosol] + L-Glutamine [extracellular space] => ADP [cytosol] + L-Glutamine [cytosol] + H+ [cytosol] + Phosphate [cytosol]
   Genes: (WP_003336607.1 and WP_003336608.1 and WP_003336609.1) or (WP_003334082.1 and WP_003334083.1 and WP_003334084.1 and WP_003334085.1)

35. L glutamate transport via proton symport  reversible
   L-Glutamate [extracellular space] + H+ [extracellular space] <=> L-Glutamate [cytosol] + H+ [cytosol]
   Genes: WP_003334152.1 or WP_003337313.1

36. Na+/glutamate symport
   L-Glutamate [extracellular space] + Sodium [extracellular space] => L-Glutamate [cytosol] + Sodium [cytosol]
   Genes: WP_003334152.1 or WP_003335547.1

37. Glycerol 3 phosphate transport in via proton symport
   Glycerol 3-phosphate [extracellular space] + H+ [extracellular space] => Glycerol 3-phosphate [cytosol] + H+ [cytosol]
   Genes: WP_003334089.1

38. Sn-Glycerol 3-phosphate transport via ABC system, EC 3.6.3.20
   ATP [cytosol] + H2O [cytosol] + Glycerol 3-phosphate [extracellular space] => ADP [cytosol] + Glycerol 3-phosphate [cytosol] + H+ [cytosol] + Phosphate [cytosol]
   Genes: WP_003334131.1 and WP_003334133.1 and WP_041752431.1

39. Glycerol-3-phosphate : phosphate antiporter
   Phosphate [cytosol] + Glycerol 3-phosphate [extracellular space] => Glycerol 3-phosphate [cytosol] + Phosphate [extracellular space]
   Genes: WP_003334089.1

40. Glycerol transport via uniport (facilitated diffusion)
   Glycerol [extracellular space] => Glycerol [cytosol]
   Genes: WP_003336491.1

41. Hexadecanoate transport via proton symport
   H+ [periplasm] + Hexadecanoate (n-C16:0) [periplasm] => H+ [cytosol] + Hexadecanoate (n-C16:0) [cytosol]
   Genes: WP_003335918.1

42. L histidine reversible transport via proton symport
   H+ [extracellular space] + L-Histidine [extracellular space] <=> H+ [cytosol] + L-Histidine [cytosol]
   Genes: WP_003336276.1

43. Ydroxyphenylacetate transport in via proton symporter
   H+ [extracellular space] + 4-Hydroxyphenylacetate [extracellular space] <=> H+ [cytosol] + 4-Hydroxyphenylacetate [cytosol]

44. Hydroquinone transport inout via proton symport
   H+ [extracellular space] + Hydroquinone [extracellular space] <=> H+ [cytosol] + Hydroquinone [cytosol]

45. L isoleucine reversible transport via proton symport
   H+ [extracellular space] + L-Isoleucine [extracellular space] <=> H+ [cytosol] + L-Isoleucine [cytosol]
   Genes: WP_003335988.1

46. Inositol transport in via proton symport
   H+ [extracellular space] + Myo-Inositol [extracellular space] <=> H+ [cytosol] + Myo-Inositol [cytosol]

47. Potassium ABC transporter, EC 3.6.3.12
   ATP [cytosol] + H2O [cytosol] + Potassium [extracellular space] => ADP [cytosol] + H+ [cytosol] + Potassium [cytosol] + Phosphate [cytosol]
   Genes: WP_003333601.1 and WP_003333602.1 and WP_003333603.1

48. Lactose transport via PEP:Pyr PTS
   Phosphoenolpyruvate [cytosol] + Lactose [extracellular space] => Pyruvate [cytosol] + Lactose-6-phosphate [cytosol]

49. L leucine reversible transport via proton symport
   H+ [extracellular space] + L-Leucine [extracellular space] <=> H+ [cytosol] + L-Leucine [cytosol]
   Genes: WP_003335988.1

50. L LACt3
   L-Lactate [cytosol] + H+ [extracellular space] => H+ [cytosol] + L-Lactate [extracellular space]
   Genes: WP_003338064.1

51. L lysine transport out via proton antiport reversible
   L-Lysine [cytosol] + H+ [extracellular space] => H+ [cytosol] + L-Lysine [extracellular space]
   Genes: WP_003335508.1

52. L malate reversible transport via proton symport
   H+ [extracellular space] + L-Malate [extracellular space] <=> H+ [cytosol] + L-Malate [cytosol]
   Genes: WP_003337191.1

53. D-mannose transport via PEP:Pyr PTS
   Phosphoenolpyruvate [cytosol] + D-Mannose [extracellular space] => D-Mannose 6-phosphate [cytosol] + Pyruvate [cytosol]
   Genes: WP_003335289.1 and WP_003335290.1 and WP_003337955.1

54. L-methionine transport via ABC system
   ATP [cytosol] + H2O [cytosol] + L-Methionine [extracellular space] => ADP [cytosol] + H+ [cytosol] + L-Methionine [cytosol] + Phosphate [cytosol]
   Genes: WP_003333554.1 and WP_003333555.1 and WP_003333556.1

55. Magnesium transport in/out via permease (no H+)
   Magnesium [extracellular space] => Magnesium [cytosol]
   Genes: WP_003334612.1 or WP_003338347.1

56. Manganese transport via ABC system, EC 3.6.3.35
   ATP [cytosol] + H2O [cytosol] + Mn2+ [extracellular space] => ADP [cytosol] + H+ [cytosol] + Mn2+ [cytosol] + Phosphate [cytosol]
   Genes: (WP_003333877.1 and WP_003333878.1) or (WP_003338230.1 and WP_003338231.1 and WP_003338233.1 and WP_003338234.1)

57. Mannitol transport via PEP:Pyr PTS
   Phosphoenolpyruvate [cytosol] + D-Mannitol [extracellular space] => D-Mannitol 1-phosphate [cytosol] + Pyruvate [cytosol]
   Genes: WP_003335099.1 and WP_003335289.1 and WP_003335290.1

58. Manganese transport in via proton symport
   H+ [extracellular space] + Mn2+ [extracellular space] => H+ [cytosol] + Mn2+ [cytosol]
   Genes: WP_003333613.1

59. Molybdate transport via ABC system, EC 3.6.3.29
   ATP [cytosol] + H2O [cytosol] + Molybdate [extracellular space] => ADP [cytosol] + H+ [cytosol] + Molybdate [cytosol] + Phosphate [cytosol]
   Genes: WP_003338709.1 and WP_003338711.1 and WP_003338712.1

60. Sodium proton antiporter (H:NA is 2)
   Sodium [cytosol] + 2 H+ [extracellular space] => 2 H+ [cytosol] + Sodium [extracellular space]
   Genes: WP_003335996.1

61. O-antigen unit (O5) translocase
   H+ [periplasm] + Undecaprenyl diphosphate galactose-rhamnose-mannose-abequose-acetyl [cytosol] => H+ [cytosol] + Undecaprenyl diphosphate galactose-rhamnose-mannose-abequose-acetyl [periplasm]

62. O-antigen unit (O5) translocase
   Undecaprenyl diphosphate galactose-rhamnose-mannose-abequose-acetyl [periplasm] => Undecaprenyl diphosphate galactose-rhamnose-mannose-abequose-acetyl [extracellular space]

63. Ornithine transport in via proton symport
   H+ [extracellular space] + L Ornithine [extracellular space] => H+ [cytosol] + L Ornithine [cytosol]
   Genes: WP_003336068.1

64. Pdima translocase
   Phthiocerol dimycocerosate A (Mtb) [cytosol] => Phthiocerol dimycocerosate A (Mtb) [extracellular space]

65. Phosphate transport via ABC system, EC 3.6.3.27
   ATP [cytosol] + H2O [cytosol] + Phosphate [extracellular space] => ADP [cytosol] + H+ [cytosol] + 2 Phosphate [cytosol]
   Genes: WP_003333542.1 or (WP_003333542.1 and WP_003333564.1 and WP_003333565.1 and WP_003333566.1 and WP_003333567.1)

66. Phosphate transport in/out via three Na+ symporter
   3 Sodium [extracellular space] + Phosphate [extracellular space] => 3 Sodium [cytosol] + Phosphate [cytosol]
   Genes: WP_003338209.1

67. Putrescine transport via ABC system, EC 3.6.3.31
   ATP [cytosol] + H2O [cytosol] + Putrescine [extracellular space] => ADP [cytosol] + H+ [cytosol] + Phosphate [cytosol] + Putrescine [cytosol]
   Genes: WP_003334173.1 and WP_003334174.1 and WP_003334176.1 and WP_003334177.1

68. Raffinose transport in via proton symport
   H+ [extracellular space] + Raffinose [extracellular space] => H+ [cytosol] + Raffinose [cytosol]

69. Riboflavin transport in via proton symport
   H+ [extracellular space] + Riboflavin [extracellular space] => H+ [cytosol] + Riboflavin [cytosol]
   Genes: WP_003335404.1

70. Salicin transport via PEP:Pyr PTS
   Phosphoenolpyruvate [cytosol] + Salicin [extracellular space] => Pyruvate [cytosol] + Salicin 6-phosphate [cytosol]
   Genes: WP_003335289.1 and WP_003335290.1 and WP_041751974.1

71. Sulfate transport in via proton symport
   H+ [extracellular space] + Sulfate [extracellular space] => H+ [cytosol] + Sulfate [cytosol]
   Genes: WP_003337180.1 or WP_003338706.1

72. Spermidine transport via ABC system, EC 3.6.3.31
   ATP [cytosol] + H2O [cytosol] + Spermidine [extracellular space] => ADP [cytosol] + H+ [cytosol] + Phosphate [cytosol] + Spermidine [cytosol]
   Genes: WP_003334173.1 and WP_003334174.1 and WP_003334176.1 and WP_003334177.1

73. Sulfur diffusion
   Sulfur [extracellular space] <=> Sulfur [cytosol]
   Genes: none (spontaneous)

74. Sucrose transport via PEP:Pyr PTS
   Phosphoenolpyruvate [cytosol] + Sucrose [extracellular space] => Pyruvate [cytosol] + Sucrose 6-phosphate [cytosol]

75. Sulfoacetate transport via ABC system
   ATP [cytosol] + H2O [cytosol] + Sulfoacetate [extracellular space] => ADP [cytosol] + H+ [cytosol] + Phosphate [cytosol] + Sulfoacetate [cytosol]

76. Tartrate/succinate antiporter
   Succinate [cytosol] + L-tartrate [extracellular space] <=> L-tartrate [cytosol] + Succinate [extracellular space]
   Genes: WP_003336189.1

77. Thymidine transport in via proton symport
   H+ [extracellular space] + Thymidine [extracellular space] => H+ [cytosol] + Thymidine [cytosol]
   Genes: WP_003336263.1

78. Trehalose transport via PEP:Pyr PTS, EC 2.7.1.69
   Phosphoenolpyruvate [cytosol] + Trehalose [extracellular space] => Pyruvate [cytosol] + Alpha,alpha'-Trehalose 6-phosphate [cytosol]
   Genes: WP_003335209.1 and WP_003335289.1 and WP_003335290.1

79. Uracil transport in via proton symport
   H+ [extracellular space] + Uracil [extracellular space] => H+ [cytosol] + Uracil [cytosol]
   Genes: WP_031308992.1

80. Urate permease
   H+ [extracellular space] + Urate [extracellular space] <=> H+ [cytosol] + Urate [cytosol]
   Genes: WP_003338358.1

81. L valine reversible transport via proton symport
   H+ [extracellular space] + L-Valine [extracellular space] <=> H+ [cytosol] + L-Valine [cytosol]
   Genes: WP_003335988.1

82. Xanthine transport in via proton symport
   H+ [extracellular space] + Xanthine [extracellular space] => H+ [cytosol] + Xanthine [cytosol]
   Genes: WP_003335388.1 or WP_003338358.1

83. Cobalt transport via ABC system
   ATP [cytosol] + H2O [cytosol] + Co2+ [extracellular space] => ADP [cytosol] + Co2+ [cytosol] + H+ [cytosol] + Phosphate [cytosol]
   Genes: (WP_003333757.1 and WP_003335051.1 and WP_031309258.1) or (WP_003334906.1 and WP_003334907.1 and WP_003334908.1)

84. Cobalt (Co+2) transport via diffusion (extracellular to cytoplasm)
   Co2+ [cytosol] <=> Co2+ [extracellular space]
   Genes: WP_003334612.1

85. Nitrite transport in via proton symport, reversible
   H+ [extracellular space] + Nitrite [extracellular space] <=> H+ [cytosol] + Nitrite [cytosol]
   Genes: WP_003338096.1

86. Nitrite transport out via proton antiport
   Nitrite [cytosol] + H+ [extracellular space] => H+ [cytosol] + Nitrite [extracellular space]
   Genes: WP_003338096.1

87. D-ribose transport via ABC system, EC 3.6.3.17
   ATP [cytosol] + H2O [cytosol] + D-Ribose [extracellular space] => ADP [cytosol] + H+ [cytosol] + Phosphate [cytosol] + D-Ribose [cytosol]
   Genes: (WP_003334457.1 and WP_003334696.1 and WP_003334697.1 and WP_003334699.1) or (WP_003334696.1 and WP_003334697.1 and WP_003334698.1 and WP_003334699.1)

88. D ribose transport out via ABC system
   ATP [cytosol] + H2O [cytosol] + D-Ribose [cytosol] => ADP [cytosol] + H+ [cytosol] + Phosphate [cytosol] + D-Ribose [extracellular space]
   Genes: WP_003334696.1 and WP_003334697.1 and WP_003334698.1 and WP_003334699.1

89. Zinc transport out via antiport
   Zinc [cytosol] + H+ [extracellular space] + Potassium [extracellular space] => H+ [cytosol] + Potassium [cytosol] + Zinc [extracellular space]
   Genes: WP_003337931.1

90. Zinc transport via ABC system, EC 3.6.3.5
   ATP [cytosol] + H2O [cytosol] + Zinc [extracellular space] => ADP [cytosol] + H+ [cytosol] + Phosphate [cytosol] + Zinc [cytosol]
   Genes: WP_003333877.1 and WP_003333878.1

Subsystem: Transport